Pentose and glucuronate interconversions in Nitrospirillum amazonense CBAmc CBAmC
Subsystem of EMBL GEMs Nitrospirillum amazonense CBAmc CBAmC, a genome-scale metabolic model of Nitrospirillum amazonense CBAmc CBAmC. It holds 3 reactions and 4 genes.
The model file names no subsystems; reactions are grouped by the subsystem or pathway that their identifiers have in BiGG, VMH, KEGG or MetaCyc, so a group may be only a fragment of its pathway.

- 2 H2O + Alpha-L-Arabinan (3 subunits) -> 3 L-Arabinose in the extracellular space. Alpha-N-arabinofuranosidase, encoded by WP_088875804.1.
- H+ [extracellular space] + Ribitol [extracellular space] -> H+ [cytosol] + Ribitol [cytosol]. Ribitol transport in via proton symporter, no gene assigned.
- NAD+ + Ribitol <-> H+ + NADH + D-Ribulose in the cytosol. Ribitol dehydrogenase (EC 1.1.1.56), encoded by WP_088873211.1 or WP_088874626.1 or WP_088875298.1.

Genes: WP_088875804.1, WP_088873211.1, WP_088874626.1, WP_088875298.1